One subsystem of 2764712.3 (emmamglass/ProbioticsAndWomensHealth), a genome-scale metabolic model of Lentihominibacter faecis: 3 reactions and 5 genes.
The model file names no subsystems; reactions are grouped by the subsystem or pathway that their identifiers have in BiGG, VMH, KEGG or MetaCyc, so a group may be only a fragment of its pathway.
Identifiers like amij:EQM06_05960 are KEGG genes, often of other species, which seem to stand in for this genome's matching genes.

reaction | equation | compartment | EC | gene rule | PMID
Acetate Kinase (Ec:2.7.2.1) | ATP + Acetate ⇌ Acetylphosphate + ADP | cytosol | 2.7.2.1, 2.7.2.15 | amij:EQM06_05960 | -
Acetyl-Coa:Phosphate Acetyltransferase | Phosphate + Acetyl-CoA ⇌ CoA + Acetylphosphate | cytosol | 2.3.1.8 | ehl:EHLA_1021 or amij:EQM06_03520 or rtg:NCTC13098_06494 | -
Taurine:2-oxoglutarate aminotransferase | 2-Oxoglutarate + Taurine ⇌ Sulfoacetaldehyde + L-Glutamate | cytosol | 2.6.1.55 | crs:FQB35_11655 | -

Genes: amij:EQM06_05960, ehl:EHLA_1021, amij:EQM06_03520, rtg:NCTC13098_06494, crs:FQB35_11655

Subsystem: Taurine and hypotaurine metabolism